Iron-sulfur cluster biosynthesis in Rhizopus delemar RA 99-880

Class: Cofactor biosynthesis. Proteins placed by automatic annotation (unreviewed entries).

Other members. Genes: RO3G_09891 (I1C9Q1), RO3G_15308 (I1CQ67)
